# Lipid metabolism > lipid droplet-associated activities

Organism: Chenopodium quinoa
Source: MapMan bin assignment (MapMan store resource 546)

Lipid metabolism > lipid droplet-associated activities > lipid droplet biogenesis factor (SEIPIN) (4):
- aur62000310-ra
- aur62006654-ra
- aur62036614-ra
- aur62039500-ra

Lipid metabolism > lipid droplet-associated activities > lipid droplet structural protein (OLEOSIN/OLO) (7):
aur62040213-ra aur62002243-ra aur62035636-ra aur62022853-ra aur62036943-ra aur62008167-ra aur62012221-ra

Lipid metabolism > lipid droplet-associated activities > peroxygenase (CALEOSIN/CLO/PXG) (7):
aur62025383-ra, aur62025382-ra, aur62035093-ra, aur62028370-ra, aur62016175-ra, aur62028367-ra, aur62025381-ra

Lipid metabolism > lipid droplet-associated activities > dehydrogenase (STEROLEOSIN/SLO/HSD) (10):
aur62038845-ra, aur62029575-ra, aur62043538-ra, aur62043950-ra, aur62044440-ra, aur62029572-ra, aur62022399-ra, aur62038844-ra, aur62043949-ra, aur62029574-ra

Lipid metabolism > lipid droplet-associated activities > associated factor (LDAP) (6):
aur62000766-ra aur62005203-ra aur62005619-ra aur62008664-ra aur62024111-ra aur62033105-ra

Lipid metabolism > lipid droplet-associated activities > associated factor (OBAP) (7):
aur62018510-ra, aur62020909-ra, aur62036608-ra, aur62036609-ra, aur62036611-ra, aur62044340-ra, aur62044500-ra

Identifier: 5.8
Parent bin: Lipid metabolism
Child terms with annotated genes: Lipid metabolism > lipid droplet-associated activities > lipid droplet biogenesis factor (SEIPIN) (4); Lipid metabolism > lipid droplet-associated activities > lipid droplet structural protein (OLEOSIN/OLO) (7); Lipid metabolism > lipid droplet-associated activities > peroxygenase (CALEOSIN/CLO/PXG) (7); Lipid metabolism > lipid droplet-associated activities > dehydrogenase (STEROLEOSIN/SLO/HSD) (10); Lipid metabolism > lipid droplet-associated activities > associated factor (LDAP) (6); Lipid metabolism > lipid droplet-associated activities > associated factor (OBAP) (7)
